Ubiquinone and other terpenoid-quinone biosynthesis - Ectopseudomonas alcaliphila
KEGG pathway pall00130
Organism: Ectopseudomonas alcaliphila (Prokaryotes > Bacteria > other Gammaproteobacteria > Ectopseudomonas)
Derived from the reference map by orthology, which does not show that the pathway is active here.
Class: Metabolism > Metabolism of cofactors and vitamins

## Ubiquinone biosynthesis, prokaryotes, chorismate (+ polyprenyl-PP) => ubiquinol (module M00117, complete in this genome)
(1) Chorismate <=> 4-Hydroxybenzoate. 4-Hydroxybenzoate + Pyruvate <=> Chorismate (R01302, EC 4.1.3.40). Catalysed by chorismate lyase: UYA_23625.
(2) 4-Hydroxybenzoate + all-trans-Polyprenyl diphosphate => 4-Hydroxy-3-polyprenylbenzoate. all-trans-Polyprenyl diphosphate + 4-Hydroxybenzoate <=> 4-Hydroxy-3-polyprenylbenzoate + Diphosphate (R05000, EC 2.5.1.39). Catalysed by 4-hydroxybenzoate polyprenyltransferase: UYA_23620.
(3) 4-Hydroxy-3-polyprenylbenzoate => 2-Polyprenylphenol. 2-Polyprenylphenol + CO2 <=> 4-Hydroxy-3-polyprenylbenzoate (R04985, EC 4.1.1.98). Catalysed by 4-hydroxy-3-polyprenylbenzoate decarboxylase: UYA_01460; flavin prenyltransferase: UYA_19920.
(4) 2-Polyprenylphenol => 2-Polyprenyl-6-hydroxyphenol. 2-Polyprenylphenol + NADPH + H+ + Oxygen <=> 2-Polyprenyl-6-hydroxyphenol + NADP+ + H2O (R08768, EC 1.14.13.240). Catalysed by 2-polyprenylphenol 6-hydroxylase: UYA_01540.
(5) 2-Polyprenyl-6-hydroxyphenol => 2-Polyprenyl-6-methoxyphenol. 2-Polyprenyl-6-hydroxyphenol + S-Adenosyl-L-methionine <=> 2-Polyprenyl-6-methoxyphenol + S-Adenosyl-L-homocysteine (R08769, EC 2.1.1.222). Catalysed by 2-polyprenyl-6-hydroxyphenyl methylase / 3-demethylubiquinone-9 3-methyltransferase: UYA_09865.
(6) 2-Polyprenyl-6-methoxyphenol => 2-Methoxy-6-all-trans-polyprenyl-1,4-benzoquinol. 2-Polyprenyl-6-methoxyphenol + Oxygen <=> 2-Methoxy-6-all-trans-polyprenyl-1,4-benzoquinol + H2O (R12658, EC 1.14.13.-). Catalysed by 2-octaprenyl-6-methoxyphenol hydroxylase: UYA_01535.
(7) 2-Methoxy-6-all-trans-polyprenyl-1,4-benzoquinol => 5-Methoxy-2-methyl-3-(all-trans-polyprenyl)benzene-1,4-diol. S-Adenosyl-L-methionine + 2-Methoxy-6-all-trans-polyprenyl-1,4-benzoquinol <=> S-Adenosyl-L-homocysteine + 5-Methoxy-2-methyl-3-(all-trans-polyprenyl)benzene-1,4-diol (R09737, EC 2.1.1.201). Catalysed by demethylmenaquinone methyltransferase / 2-methoxy-6-polyprenyl-1,4-benzoquinol methylase: UYA_02395.
(8) 5-Methoxy-2-methyl-3-(all-trans-polyprenyl)benzene-1,4-diol => 3-Demethylubiquinol. 5-Methoxy-2-methyl-3-(all-trans-polyprenyl)benzene-1,4-diol + Reduced acceptor + Oxygen <=> 3-Demethylubiquinol + Acceptor + H2O (R12067, EC 1.14.99.60). Catalysed by 3-demethoxyubiquinol 3-hydroxylase: UYA_21005.
(9) 3-Demethylubiquinol => Ubiquinol. S-Adenosyl-L-methionine + 3-Demethylubiquinol <=> S-Adenosyl-L-homocysteine + Ubiquinol (R12657, EC 2.1.1.64). Catalysed by 2-polyprenyl-6-hydroxyphenyl methylase / 3-demethylubiquinone-9 3-methyltransferase: UYA_09865.

## Further reactions
  1,4-Dihydroxy-2-naphthoyl-CoA => 1,4-Dihydroxy-2-naphthoate. 1,4-Dihydroxy-2-naphthoyl-CoA + H2O <=> 1,4-Dihydroxy-2-naphthoate + CoA (R07262, EC 3.1.2.28). Catalysed by 1,4-dihydroxy-2-naphthoyl-CoA hydrolase: UYA_11055.
  Demethylmenaquinol => Menaquinol. Demethylmenaquinol + S-Adenosyl-L-methionine <=> Menaquinol + S-Adenosyl-L-homocysteine (R09736, EC 2.1.1.163). Catalysed by demethylmenaquinone methyltransferase / 2-methoxy-6-polyprenyl-1,4-benzoquinol methylase: UYA_02395.
  Phylloquinone => Phylloquinol. Phylloquinone + NADH + H+ <=> Phylloquinol + NAD+ (R03816, EC 1.6.5.2). Catalysed by NAD(P)H dehydrogenase (quinone): UYA_08875; NAD(P)H dehydrogenase (quinone): UYA_15840.
  Links 2-Polyprenyl-3-methyl-6-methoxy-1,4-benzoquinone and 2-Polyprenyl-3-methyl-5-hydroxy-6-methoxy-1,4-benzoquinone. 2-Polyprenyl-3-methyl-6-methoxy-1,4-benzoquinone + Reduced acceptor + Oxygen <=> 2-Polyprenyl-3-methyl-5-hydroxy-6-methoxy-1,4-benzoquinone + Acceptor + H2O (R08775, EC 1.14.13.-). Catalysed by 3-demethoxyubiquinol 3-hydroxylase: UYA_21005.
  Menaquinone => Menaquinol. Menaquinone + H+ + NADH <=> Menaquinol + NAD+ (R02964, EC 1.6.5.2). Catalysed by NAD(P)H dehydrogenase (quinone): UYA_08875; NAD(P)H dehydrogenase (quinone): UYA_15840.
  3-(4-Hydroxyphenyl)pyruvate => Homogentisate. 3-(4-Hydroxyphenyl)pyruvate + Oxygen <=> Homogentisate + CO2 (R02521, EC 1.13.11.27). Catalysed by 4-hydroxyphenylpyruvate dioxygenase: UYA_08930.
  4-Hydroxybenzoyl-CoA => 4-Hydroxybenzoate. 4-Hydroxybenzoyl-CoA + H2O <=> 4-Hydroxybenzoate + CoA (R01301, EC 3.1.2.23). Catalysed by 4-hydroxybenzoyl-CoA thioesterase: UYA_06025.
  2-Polyprenyl-6-methoxyphenol + Oxygen <=> 2-Polyprenyl-6-methoxy-1,4-benzoquinone + H2O (R08773, EC 1.14.13.-). Catalysed by 2-octaprenyl-6-methoxyphenol hydroxylase: UYA_01535.
  2-Polyprenyl-6-methoxy-1,4-benzoquinone + S-Adenosyl-L-methionine <=> 2-Polyprenyl-3-methyl-6-methoxy-1,4-benzoquinone + S-Adenosyl-L-homocysteine (R08774). Catalysed by demethylmenaquinone methyltransferase / 2-methoxy-6-polyprenyl-1,4-benzoquinol methylase: UYA_02395.

## Modules complete in this genome
  Ubiquinone biosynthesis, prokaryotes, chorismate (+ polyprenyl-PP) => ubiquinol (M00117)
